Spermidine biosynthesis in Micromonospora olivasterospora

Class: Amine and polyamine biosynthesis. Proteins placed by automatic annotation (unreviewed entries).

Sub-pathway: spermidine from putrescine
Step 1 of 1: spermidine synthase (EC 2.5.1.16). Genes: speE (JD77_02603, A0A562IA94)
  S-adenosyl 3-(methylsulfanyl)propylamine + putrescine = S-methyl-5'-thioadenosine + spermidine + H(+) [RHEA:12721]
